Pathway: Biosynthesis of various siderophores - Chitinophaga pinensis
KEGG pathway cpi00975
Organism: Chitinophaga pinensis (Prokaryotes > Bacteria > Bacteroidota > Chitinophaga)
Projected from a reference pathway through KEGG orthologs, so not all of it need apply to this organism.
Class: Metabolism > Biosynthesis of other secondary metabolites

Reactions:
Links L-2,4-Diaminobutanoate and 1,3-Diaminopropane. L-2,4-Diaminobutanoate <=> 1,3-Diaminopropane + CO2 (R07650, EC 4.1.1.86). Catalysed by L-2,4-diaminobutyrate decarboxylase: Cpin_2835.
Cadaverine + FADH2 + Oxygen <=> N-Hydroxycadaverine + FAD + H2O (R13598, EC 1.14.13.-). Catalysed by putrescine/cadaverine/1,3-diaminopropane N-hydroxylase: Cpin_2840.
